1968889.3 (emmamglass/ProbioticsAndWomensHealth): Sulfur metabolism
Organism: Streptococcus downii
4 reactions and 4 genes.
The model file names no subsystems; reactions are grouped by the subsystem or pathway that their identifiers have in BiGG, VMH, KEGG or MetaCyc, so a group may be only a fragment of its pathway.
The model names genes by KEGG entries, such as sor:SOR_1280. These are probably homologs, not this organism's own genes.

- 3-phosphoadenylylsulfate + H2O -> Phosphate + APS in the cytosol. 3'-Phospho-5'-Adenylyl Sulfate 3'-Phosphohydrolase (EC 3.1.3.7), encoded by sor:SOR_1280 or salq:SYNTR_0622.
- HCN + H2S2O3 <-> Thiocyanate + H+ + Sulfite in the cytosol. thiosulfate:cyanide sulfurtranserase (EC 2.8.1.1), encoded by frc:KX01_414.
- Alkanesulfonate + O2 + FMNH2 <-> H2O + FMN + Sulfite + RCHO in the cytosol. alkanesulfonate, reduced-FMN:oxygen oxidoreductase (EC 1.14.14.5), encoded by pam:PANA_1376.
- H2O + Homocysteine -> NH3 + H+ + 2-Oxobutyrate + H2S in the cytosol. L-Homocysteine Hydrogen-Sulfide-Lyase (Deaminating; 2-Oxobutanoate-Forming) (EC 4.4.1.2), no gene assigned.

Genes: sor:SOR_1280, salq:SYNTR_0622, frc:KX01_414, pam:PANA_1376